# Vitamin B6 metabolism - Streptomyces rapamycinicus
KEGG pathway src00750
Organism: Streptomyces rapamycinicus (Prokaryotes > Bacteria > Actinomycetota > Streptomyces)
The steps and any description are KEGG's general ones. This genome's genes are matched to them by orthology.
Class: Metabolism > Metabolism of cofactors and vitamins

Reactions:
  2-Oxo-3-hydroxy-4-phosphobutanoate <=> O-Phospho-4-hydroxy-L-threonine. O-Phospho-4-hydroxy-L-threonine + 2-Oxoglutarate <=> 2-Oxo-3-hydroxy-4-phosphobutanoate + L-Glutamate (R05085, EC 2.6.1.52). Catalysed by phosphoserine aminotransferase: M271_28070.
  Pyridoxine phosphate => Pyridoxal phosphate. Pyridoxine phosphate + Oxygen <=> Hydrogen peroxide + Pyridoxal phosphate (R00278, EC 1.4.3.5). Catalysed by pyridoxamine 5'-phosphate oxidase: M271_20890, M271_28130.
  D-Ribose 5-phosphate + D-Glyceraldehyde 3-phosphate + L-Glutamine => Pyridoxal phosphate. D-Ribose 5-phosphate + D-Glyceraldehyde 3-phosphate + L-Glutamine <=> Pyridoxal phosphate + L-Glutamate + 3 H2O + Orthophosphate (R10089, EC 4.3.3.6). Catalysed by pyridoxal 5'-phosphate synthase pdxS subunit: M271_10400; pyridoxal 5'-phosphate synthase pdxT subunit: M271_10395.
  O-Phospho-4-hydroxy-L-threonine => 4-Hydroxy-L-threonine. O-Phospho-4-hydroxy-L-threonine + H2O <=> 4-Hydroxy-L-threonine + Orthophosphate (R05086, EC 4.2.3.1). Catalysed by threonine synthase: M271_17160, M271_27845, M271_35220.
  Pyridoxine <=> Pyridoxal. Pyridoxine + NADP+ <=> Pyridoxal + NADPH + H+ (R01708, EC 1.1.1.65). Catalysed by pyridoxine 4-dehydrogenase: M271_01690, M271_03165, M271_03395, M271_22880.
  Pyridoxine <=> Pyridoxal. Pyridoxine + Oxygen <=> Pyridoxal + Hydrogen peroxide (R01711, EC 1.4.3.5). Catalysed by pyridoxamine 5'-phosphate oxidase: M271_20890, M271_28130.
  Pyridoxamine phosphate => Pyridoxal phosphate. Pyridoxamine phosphate + H2O + Oxygen <=> Pyridoxal phosphate + Ammonia + Hydrogen peroxide (R00277, EC 1.4.3.5). Catalysed by pyridoxamine 5'-phosphate oxidase: M271_20890, M271_28130.
  Pyridoxamine <=> Pyridoxal. Pyridoxamine + H2O + Oxygen <=> Pyridoxal + Ammonia + Hydrogen peroxide (R01710, EC 1.4.3.5). Catalysed by pyridoxamine 5'-phosphate oxidase: M271_20890, M271_28130.

Modules complete in this genome:
  Pyridoxal phosphate biosynthesis, R5P + glyceraldehyde-3P + glutamine => pyridoxal-P (M00916)
